Organism: Hordeum vulgare
Source: MapMan bin assignment (PLAZA 5.0)

Genes assigned to this bin (2):
- Horvu_MOREX_6H01G368500
- Horvu_MOREX_6H01G368600

MapMan bin: Amino acid metabolism > degradation > branched-chain amino acid > leucine > methylglutaconyl-CoA hydratase
Identifier: 4.2.7.5.3
Parent bin: Amino acid metabolism > degradation > branched-chain amino acid > leucine
